Pdecumbens (Penicillium-GEMs): genome-scale metabolic model of Penicillium decumbens

The model has 2211 reactions, 2610 metabolites and 1259 genes. Metabolites by compartment: CCO-CYTOSOL 2154, CCO-MIT-LUM 170, CCO-PERI-BAC 141, CCO-EXTRACELLULAR 79, CCO-RGH-ER-LUM 15, CCO-IN 15, CCO-OUT 11, CCO-PM-BAC-NEG 6, CCO-PEROX-LUM 6, CCO-PEROX-MEM 6, CCO-MIT-IMEM 3, CCO-OUT-CCO-IN 2, CCO-CHLOR-STR 1, CCO-GOLGI-LUM 1.
The model file names no subsystems; reactions are grouped by the subsystem or pathway that their identifiers have in BiGG, VMH, KEGG or MetaCyc, so a group may be only a fragment of its pathway.

Subsystems (reactions, genes):
- Reactions with no subsystem: 2044, 1163
- Transport: 154, 105
- Exchange and demand reactions: 13, 0

Biomass reaction biomass formation: 0.04 part of biomass + 0.25 part of biomass + 0.0001 part of biomass + 0.01 part of biomass + 0.035 part of biomass + 0.45 part of biomass + 0.08 part of biomass + 104 H2O => biomass